# Aminoacyl-tRNA biosynthesis - Blastomonas fulva
KEGG pathway bfw00970
Organism: Blastomonas fulva (Prokaryotes > Bacteria > Alphaproteobacteria > Blastomonas)
Derived from the reference map by orthology, which does not show that the pathway is active here.
Class: Genetic Information Processing > Translation

Reactions:
- L-Tyrosine => L-Tyrosyl-tRNA(Tyr). ATP + L-Tyrosine + tRNA(Tyr) <=> AMP + Diphosphate + L-Tyrosyl-tRNA(Tyr) (R02918, EC 6.1.1.1). Catalysed by tyrosyl-tRNA synthetase: B5J99_15380.
- L-Alanine => L-Alanyl-tRNA. ATP + L-Alanine + tRNA(Ala) <=> AMP + Diphosphate + L-Alanyl-tRNA (R03038, EC 6.1.1.7). Catalysed by alanyl-tRNA synthetase: B5J99_16525.
- L-Arginine => L-Arginyl-tRNA(Arg). ATP + L-Arginine + tRNA(Arg) <=> AMP + Diphosphate + L-Arginyl-tRNA(Arg) (R03646, EC 6.1.1.19). Catalysed by arginyl-tRNA synthetase: B5J99_02150.
- L-Asparaginyl-tRNA(Asn) => L-Aspartyl-tRNA(Asn). L-Asparaginyl-tRNA(Asn) + L-Glutamate + Orthophosphate + ADP <=> L-Aspartyl-tRNA(Asn) + L-Glutamine + ATP + H2O (R04212, EC 6.3.5.6). Catalysed by aspartyl-tRNA(Asn)/glutamyl-tRNA(Gln) amidotransferase subunit A: gatA (B5J99_00485); aspartyl-tRNA(Asn)/glutamyl-tRNA(Gln) amidotransferase subunit B: gatB (B5J99_00480); aspartyl-tRNA(Asn)/glutamyl-tRNA(Gln) amidotransferase subunit C: B5J99_00490.
- L-Cysteine => L-Cysteinyl-tRNA(Cys). ATP + L-Cysteine + tRNA(Cys) <=> AMP + Diphosphate + L-Cysteinyl-tRNA(Cys) (R03650, EC 6.1.1.16). Catalysed by cysteinyl-tRNA synthetase: B5J99_16600.
- Glutaminyl-tRNA => L-Glutamyl-tRNA(Gln). Glutaminyl-tRNA + L-Glutamate + Orthophosphate + ADP <=> L-Glutamyl-tRNA(Gln) + L-Glutamine + ATP + H2O (R03905, EC 6.3.5.7). Catalysed by aspartyl-tRNA(Asn)/glutamyl-tRNA(Gln) amidotransferase subunit A: gatA; aspartyl-tRNA(Asn)/glutamyl-tRNA(Gln) amidotransferase subunit B: gatB; aspartyl-tRNA(Asn)/glutamyl-tRNA(Gln) amidotransferase subunit C: B5J99_00490.
- Glycine => Glycyl-tRNA(Gly). ATP + Glycine + tRNA(Gly) <=> AMP + Diphosphate + Glycyl-tRNA(Gly) (R03654, EC 6.1.1.14). Catalysed by glycyl-tRNA synthetase alpha chain: B5J99_18415; glycyl-tRNA synthetase beta chain: B5J99_18410.
- L-Histidine => L-Histidyl-tRNA(His). ATP + L-Histidine + tRNA(His) <=> AMP + Diphosphate + L-Histidyl-tRNA(His) (R03655, EC 6.1.1.21). Catalysed by histidyl-tRNA synthetase: B5J99_11160.
- L-Isoleucine => L-Isoleucyl-tRNA(Ile). ATP + L-Isoleucine + tRNA(Ile) <=> AMP + Diphosphate + L-Isoleucyl-tRNA(Ile) (R03656, EC 6.1.1.5). Catalysed by isoleucyl-tRNA synthetase: B5J99_16345.
- L-Leucine => L-Leucyl-tRNA. ATP + L-Leucine + tRNA(Leu) <=> AMP + Diphosphate + L-Leucyl-tRNA (R03657, EC 6.1.1.4). Catalysed by leucyl-tRNA synthetase: B5J99_02475.
- L-Lysine => L-Lysyl-tRNA. ATP + L-Lysine + tRNA(Lys) <=> AMP + Diphosphate + L-Lysyl-tRNA (R03658, EC 6.1.1.6). Catalysed by lysyl-tRNA synthetase, class I: B5J99_11995.
- L-Methionine => L-Methionyl-tRNA. ATP + L-Methionine + tRNA(Met) <=> AMP + Diphosphate + L-Methionyl-tRNA (R03659, EC 6.1.1.10). Catalysed by methionyl-tRNA synthetase: B5J99_14690.
- L-Methionyl-tRNA + 10-Formyltetrahydrofolate <=> Tetrahydrofolate + N-Formylmethionyl-tRNA (R03940, EC 2.1.2.9). Catalysed by methionyl-tRNA formyltransferase: B5J99_00010.
- L-Phenylalanine => L-Phenylalanyl-tRNA(Phe). ATP + L-Phenylalanine + tRNA(Phe) <=> AMP + Diphosphate + L-Phenylalanyl-tRNA(Phe) (R03660, EC 6.1.1.20). Catalysed by phenylalanyl-tRNA synthetase alpha chain: B5J99_02980; phenylalanyl-tRNA synthetase beta chain: B5J99_02985.
- L-Proline => L-Prolyl-tRNA(Pro). ATP + L-Proline + tRNA(Pro) <=> AMP + Diphosphate + L-Prolyl-tRNA(Pro) (R03661, EC 6.1.1.15). Catalysed by prolyl-tRNA synthetase: B5J99_14445.
- L-Serine => L-Seryl-tRNA(Ser). ATP + L-Serine + tRNA(Ser) <=> AMP + Diphosphate + L-Seryl-tRNA(Ser) (R03662, EC 6.1.1.11). Catalysed by seryl-tRNA synthetase: B5J99_10060.
- L-Threonine => L-Threonyl-tRNA(Thr). ATP + L-Threonine + tRNA(Thr) <=> AMP + Diphosphate + L-Threonyl-tRNA(Thr) (R03663, EC 6.1.1.3). Catalysed by threonyl-tRNA synthetase: B5J99_04160.
- L-Tryptophan => L-Tryptophanyl-tRNA(Trp). ATP + L-Tryptophan + tRNA(Trp) <=> AMP + Diphosphate + L-Tryptophanyl-tRNA(Trp) (R03664, EC 6.1.1.2). Catalysed by tryptophanyl-tRNA synthetase: B5J99_02520.
- L-Valine => L-Valyl-tRNA(Val). ATP + L-Valine + tRNA(Val) <=> AMP + Diphosphate + L-Valyl-tRNA(Val) (R03665, EC 6.1.1.9). Catalysed by valyl-tRNA synthetase: B5J99_03250.
- L-Aspartate => L-Aspartyl-tRNA(Asp). tRNA(Asp) + L-Aspartate + ATP <=> L-Aspartyl-tRNA(Asp) + Diphosphate + AMP (R05577, EC 6.1.1.12). Catalysed by aspartyl-tRNA synthetase: B5J99_12740.
- L-Glutamate => L-Glutamyl-tRNA(Glu). tRNA(Glu) + L-Glutamate + ATP <=> L-Glutamyl-tRNA(Glu) + Diphosphate + AMP (R05578, EC 6.1.1.17). Catalysed by glutamyl-tRNA synthetase: B5J99_04865, B5J99_16400.
- L-Serine => L-Seryl-tRNA(Sec). ATP + L-Serine + tRNA(Sec) <=> AMP + Diphosphate + L-Seryl-tRNA(Sec) (R08218, EC 6.1.1.11). Catalysed by seryl-tRNA synthetase: B5J99_10060.

Other genes on the map:
- B5J99_05475: tRNA-Ala [K14218]
- B5J99_06530: tRNA-Ala [K14218]
- B5J99_06730: tRNA-Ala [K14218]
- B5J99_08855: tRNA-Ala [K14218]
- B5J99_03210: tRNA-Arg [K14219]
- B5J99_08500: tRNA-Arg [K14219]
- B5J99_12355: tRNA-Arg [K14219]
- B5J99_14580: tRNA-Arg [K14219]
- B5J99_15415: tRNA-Asn [K14220]
- B5J99_13430: tRNA-Asp [K14221]
- B5J99_03275: tRNA-Cys [K14222]
- B5J99_06385: tRNA-Gln [K14223]
- B5J99_09830: tRNA-Gln [K14223]
- B5J99_15760: tRNA-Glu [K14224]
- B5J99_07930: tRNA-Gly [K14225]
- B5J99_08715: tRNA-Gly [K14225]
- B5J99_09120: tRNA-His [K14226]
- B5J99_05480: tRNA-Ile [K14227]
- B5J99_06525: tRNA-Ile [K14227]
- B5J99_04135: tRNA-Leu [K14228]
- B5J99_06285: tRNA-Leu [K14228]
- B5J99_08895: tRNA-Leu [K14228]
- B5J99_15815: tRNA-Leu [K14228]
- B5J99_18660: tRNA-Leu [K14228]
- B5J99_15545: tRNA-Lys [K14229]
- B5J99_17050: tRNA-Lys [K14229]
- B5J99_05460: tRNA-Met [K14230]
- B5J99_06545: tRNA-Met [K14230]
- B5J99_10810: tRNA-Met [K14230]
- B5J99_12205: tRNA-Met [K14230]
- B5J99_17445: tRNA-Phe [K14231]
- B5J99_00590: tRNA-Pro [K14232]
- B5J99_12215: tRNA-Pro [K14232]
- B5J99_13395: tRNA-Pro [K14232]
- B5J99_01555: tRNA-Ser [K14233]
- B5J99_03435: tRNA-Ser [K14233]
- B5J99_10775: tRNA-Ser [K14233]
- B5J99_14660: tRNA-Ser [K14233]
- B5J99_04360: tRNA-Thr [K14234]
- B5J99_09400: tRNA-Thr [K14234]
- B5J99_18330: tRNA-Thr [K14234]
- B5J99_06085: tRNA-Trp [K14235]
- B5J99_13975: tRNA-Tyr [K14236]
- B5J99_02925: tRNA-Val [K14237]
- B5J99_15135: tRNA-Val [K14237]
- B5J99_15975: tRNA-Val [K14237]
